One subsystem of EMBL GEMs Thermobispora bispora DSM 43833, a genome-scale metabolic model of Thermobispora bispora DSM 43833: 8 reactions and 8 genes.
The model file names no subsystems; reactions are grouped by the subsystem or pathway that their identifiers have in BiGG, VMH, KEGG or MetaCyc, so a group may be only a fragment of its pathway.

1. Isocitrate lyase, EC 4.1.3.1
   Isocitrate → Glyoxylate + Succinate  (cytosol)
   Genes: WP_013132110.1

2. Malate synthase, EC 2.3.3.9
   Acetyl-CoA + Glyoxylate + H2O → CoA + H+ + L-Malate  (cytosol)
   Genes: WP_013131394.1

3. Malic enzyme (NAD), EC 1.1.1.39
   L-Malate + NAD+ → CO2 + NADH + Pyruvate  (cytosol)
   Genes: WP_013133132.1

4. Malic enzyme (NADP), EC 1.1.1.40
   L-Malate + NADP+ → CO2 + NADPH + Pyruvate  (cytosol)
   Genes: WP_013131180.1 or WP_013133132.1

5. Inorganic diphosphatase, EC 3.6.1.1
   H2O + Diphosphate → H+ + 2 Phosphate  (cytosol)
   Genes: WP_013133356.1 or WP_041431774.1

6. Inorganic triphosphatase, EC 3.6.1.25
   H2O + Inorganic triphosphate → H+ + Phosphate + Diphosphate  (cytosol)
   Genes: WP_013133356.1

7. Phosphoenolpyruvate carboxylase, EC 4.1.1.31
   CO2 + H2O + Phosphoenolpyruvate → H+ + Oxaloacetate + Phosphate  (cytosol)
   Genes: WP_013130959.1

8. Phosphoenolpyruvate carboxykinase, EC 4.1.1.49
   ATP + Oxaloacetate → ADP + CO2 + Phosphoenolpyruvate  (cytosol)
   Genes: WP_013133322.1

Subsystem: Anaplerotic Reactions